Organism: Hirschia baltica ATCC 49814, genome GCF_000023785.1 (Alphaproteobacteria); 7 of 12 orthologous groups of one pathway present.

- ribA, GTP cyclohydrolase II (COG0807; EC 3.5.4.25): HBAL_RS06880 (WP_015827218.1, 374 aa)
- RibD1, Diaminohydroxyphosphoribosylaminopyrimidine deaminase (COG0117; EC 3.5.4.26): HBAL_RS00245 (WP_012777908.1, 215 aa)
- RibD2, 5-amino-6-(5-phosphoribosylamino)uracil reductase (COG1985; EC 1.1.1.193): HBAL_RS06870 (WP_041301463.1, 225 aa)
- RibB, 3,4-dihydroxy-2-butanone 4-phosphate synthase (COG0108; EC 4.1.99.12): HBAL_RS06880 (WP_015827218.1, 374 aa)
- RibE, 6,7-dimethyl-8-ribityllumazine synthase (COG0054; EC 2.5.1.78): HBAL_RS06885 (WP_015827219.1, 147 aa)
- RibC, Riboflavin synthase (COG0307; EC 2.5.1.9): HBAL_RS06875 (WP_015827217.1, 204 aa)
- RibF1, FAD synthase (COG0196; EC 2.7.7.2): HBAL_RS04915 (WP_015826825.1, 324 aa)
Not found in this genome: gch3 (COG2429), ArfB (COG1402), RibCA (COG1731), RifK (COG1339), RibL (COG0615)

Pathway or system: Riboflavin/FAD biosynthesis.
